Molybdopterin biosynthesis in Cellulomonas fimi

Class: Cofactor biosynthesis. Proteins placed by automatic annotation (unreviewed entries).

Member: molybdopterin molybdotransferase (EC 2.10.1.1). Genes: HIR71_13845 (A0A7Y0LZV9)
  adenylyl-molybdopterin + molybdate = Mo-molybdopterin + AMP + H(+) [RHEA:35047]
Member: GTP 3',8-cyclase (EC 4.1.99.22). Genes: moaA (HIR71_13850, A0A7Y0M1E1)
  GTP + AH2 + S-adenosyl-L-methionine = (8S)-3',8-cyclo-7,8-dihydroguanosine 5'-triphosphate + 5'-deoxyadenosine + L-methionine + A + H(+) [RHEA:49576]
Member: cyclic pyranopterin monophosphate synthase (EC 4.6.1.17). Genes: moaC (HIR71_09315, A0A7Y0LY58)
  (8S)-3',8-cyclo-7,8-dihydroguanosine 5'-triphosphate = cyclic pyranopterin phosphate + diphosphate [RHEA:49580]
